Tetrahydrofolate biosynthesis in Pontibacter diazotrophicus

Class: Cofactor biosynthesis. Proteins placed by automatic annotation (unreviewed entries).

Sub-pathway: 2-amino-4-hydroxy-6-hydroxymethyl-7,8-dihydropteridine diphosphate from 7,8-dihydroneopterin triphosphate
Step 3 of 4: dihydroneopterin aldolase (EC 4.1.2.25). Genes: folB (DXT99_00475, A0A3D8LHV3)
  7,8-dihydroneopterin = 6-hydroxymethyl-7,8-dihydropterin + glycolaldehyde [RHEA:10540]

Sub-pathway: 5,6,7,8-tetrahydrofolate from 7,8-dihydrofolate
Step 1 of 1: dihydrofolate reductase (EC 1.5.1.3). Genes: DXT99_07030 (A0A3D8LEM0)
  (6S)-5,6,7,8-tetrahydrofolate + NADP(+) = 7,8-dihydrofolate + NADPH + H(+) [RHEA:15009]

Not placed at a step:
Other members. Genes: folK (DXT99_07265, A0A3D8LEH7)
